A KEGG organism pathway
Organism: Geomonas diazotrophica (Prokaryotes > Bacteria > Thermodesulfobacteriota > Geomonas)
Genes are placed on KEGG's reference pathway by orthology. The organism may not use every step.

[Genes]
  KP003_10135: cysteine desulfurase [K04487; EC 2.8.1.7]
  nifS (KP003_11805): cysteine desulfurase NifS [K04487; EC 2.8.1.7]
  mnmA (KP003_03965): tRNA 2-thiouridine(34) synthase MnmA [K00566; EC 2.8.1.13]
  mnmA (KP003_08305): tRNA 2-thiouridine(34) synthase MnmA [K00566; EC 2.8.1.13]
  moaA (KP003_09740): GTP 3',8-cyclase MoaA [K03639; EC 4.1.99.22]
  moaA (KP003_12835): GTP 3',8-cyclase MoaA [K03639; EC 4.1.99.22]
  moaC (KP003_09750): cyclic pyranopterin monophosphate synthase MoaC [K03637; EC 4.6.1.17]
  thiS (KP003_02180): sulfur carrier protein ThiS [K03154]
  thiS (KP003_08330): sulfur carrier protein ThiS [K03154]
  KP003_08320: M67 family metallopeptidase [K21140; EC 3.13.1.6]

Name of this pathway: Sulfur relay system - Geomonas diazotrophica
KEGG pathway gnt04122
Class: Genetic Information Processing > Folding, sorting and degradation
